One subsystem of EMBL GEMs Mycoplasma felifaucium ATCC 43428, a genome-scale metabolic model of Mycoplasma felifaucium ATCC 43428: 4 reactions and 3 genes.
The model file names no subsystems; reactions are grouped by the subsystem or pathway that their identifiers have in BiGG, VMH, KEGG or MetaCyc, so a group may be only a fragment of its pathway.

1. Aminopeptidase (pro-gly)
   H2O + L-Prolinylglycine → Glycine + L-Proline  (cytosol)
   Genes: WP_027334571.1

2. Ornithine carbamoyltransferase, EC 2.1.3.3
   Carbamoyl phosphate + Ornithine ⇌ L-Citrulline + H+ + Phosphate  (cytosol)
   Genes: WP_027334795.1

3. Putrescine Transaminase, EC 2.6.1.82
   2-Oxoglutarate + Putrescine → 4-Aminobutanal + L-Glutamate  (cytosol)

4. Aminobutyraldehyde dehydrogenase, EC 1.2.1.3
   4-Aminobutanal + H2O + NAD+ → 4-Aminobutanoate + 2 H+ + NADH  (cytosol)
   Genes: WP_027334551.1

Genes: WP_027334551.1, WP_027334571.1, WP_027334795.1

Subsystem: Arginine and proline metabolism